Teichoic acid biosynthesis - Kushneria marisflavi
KEGG pathway kma00552
Organism: Kushneria marisflavi (Prokaryotes > Bacteria > other Gammaproteobacteria > Kushneria)
The steps and any description are KEGG's general ones. This genome's genes are matched to them by orthology.
Class: Metabolism > Glycan biosynthesis and metabolism

Teichoic acids (TAs) are a class of cell surface glycopolymers found in the cell wall of Gram-positive bacteria. They are anionic polymers consisting of glycerol phosphate (GroP) or ribitol phosphate (RboP) repeat units linked by phosphodiester bonds. There are two types of teichoic acids: wall teichoic acid (WTA), which is attached to peptidoglycan by a disaccharide linkage unit, and lipoteichoic acid (LTA), which is attached to the plasma membrane by the Glc-DAG anchor. The repat units of both WTA and LTA may further be modified by glycosyl residues and/or D-alanine esters, generating structural variations.

## Reactions
  di-trans,poly-cis-Undecaprenyl diphosphate => di-trans,poly-cis-Undecaprenyl phosphate. di-trans,poly-cis-Undecaprenyl diphosphate + H2O <=> di-trans,poly-cis-Undecaprenyl phosphate + Orthophosphate (R05627, EC 3.6.1.27). Catalysed by undecaprenyl-diphosphatase: B9H00_15885, B9H00_03265; undecaprenyl-diphosphatase: B9H00_16660, B9H00_00100.
